Thiamine metabolism in Aciduliprofundum boonei T469
Subsystem of KBase model GCF_000025665.1, a genome-scale metabolic model of Aciduliprofundum boonei T469. It holds 5 reactions and 2 genes.
The model file names no subsystems; reactions are grouped by the subsystem or pathway that their identifiers have in BiGG, VMH, KEGG or MetaCyc, so a group may be only a fragment of its pathway.

1. ATP:4-amino-5-hydroxymethyl-2-methylpyrimidine 5-phosphotransferase (rxn02484_c0), EC 2.7.1.49
   ATP + Toxopyrimidine -> ADP + H+ + 4-Amino-5-phosphomethyl-2-methylpyrimidine  (cytosol)

2. ATP:4-amino-2-methyl-5-phosphomethylpyrimidine phosphotransferase (rxn03108_c0), EC 2.7.4.7
   ATP + H+ + 4-Amino-5-phosphomethyl-2-methylpyrimidine -> ADP + 4-Amino-2-methyl-5-diphosphomethylpyrimidine  (cytosol)

3. 2-methyl-4-amino-5-hydroxymethylpyrimidine-diphosphate:4-methyl-5-(2-phosphoethyl)-thiazole 2-methyl-4-aminopyridine-5-methenyltransferase (rxn02305_c0), EC 2.5.1.3
   4-Methyl-5--2-phosphoethyl-thiazole + 4-Amino-2-methyl-5-diphosphomethylpyrimidine <-> PPi + Thiamine phosphate  (cytosol)
   Genes: thiE [ABOO_RS00605]

4. ATP:thiamin-phosphate phosphotransferase (rxn00438_c0), EC 2.7.4.16
   ATP + H+ + Thiamine phosphate <-> ADP + TPP  (cytosol)
   Genes: thiL [ABOO_RS07350]

5. 1-Deoxy-D-xylulose-5-phosphate pyruvate-lyase (carboxylating) (rxn03909_c0), EC 2.2.1.7
   Pyruvate + H+ + Glyceraldehyde3-phosphate -> CO2 + 1-deoxy-D-xylulose5-phosphate  (cytosol)